Lipoprotein biosynthesis (diacylglyceryl transfer) in Nitrosomonas marina

Class: Protein modification. Proteins placed by automatic annotation (unreviewed entries).

Member: phosphatidylglycerol--prolipoprotein diacylglyceryl transferase (EC 2.5.1.145). Genes: lgt (SAMN05216326_12331, A0A1I0DY30)
  L-cysteinyl-[prolipoprotein] + a 1,2-diacyl-sn-glycero-3-phospho-(1'-sn-glycerol) = an S-1,2-diacyl-sn-glyceryl-L-cysteinyl-[prolipoprotein] + sn-glycerol 1-phosphate + H(+) [RHEA:56712]
